Exchange and demand reactions in Lactobacillus concavus DSM 17758
Subsystem of EMBL GEMs Lactobacillus concavus DSM 17758, a genome-scale metabolic model of Lactobacillus concavus DSM 17758. It holds 134 reactions.

Boundary reactions, extracellular space, both ways: (S)-Propane-1,2-diol; D-Glucose; H2O; 2',3'-Cyclic AMP; 2',3'-Cyclic CMP; 2',3'-Cyclic GMP; 2',3'-Cyclic UMP; H+; 2 Hydroxymethyl phenol; 2-Oxobutanoate; L-Leucine; 3'-AMP; 3'-cmp; 3'-GMP; 3'-UMP; Chloride; Dextrin; L-Arabinose; L Arabinitol; Acetaldehyde; Choline; Phosphate; Riboflavin; Adenosine; Ammonium; Adenine; Aminoimidazole-riboside; L-Malate; D-Alanyl-D-alanine; L-Asparagine; D-Alanine; L-Glutamine; Glycine; L-Serine; L-Threonine; L-Arginine; Cys-Gly; Maltose; Maltotriose; N-Acetyl-D-glucosamine(anhydrous)N-Acetylmuramic acid; D Arabinose; Fe3+; Arbutin; L-Lysine; Ornithine; Potassium; L-Proline; Cellobiose; Methanol; Alpha Methyl D glucoside; Beta Methylglucoside; Butyrate (n-C4:0); Calcium; Magnesium; Mn2+; Co2+; Zinc; Succinate; CO2; Coenzyme A; Cu2+; Cu+; O2; L-Cystathionine; L-Glutamate; Cytidine; Deoxyribose; D-Serine; Fe2+; Fe-enterobactin; Folate; D-Fructose; Fumarate; Sn-Glycero-3-phosphoethanolamine; D-Galactose; Galactitol; D-Glucosamine; D Gluconate; Beta-1,3/1,4-glucan (Barley, n=6, Glc beta1->3,4 Glc); Beta-1,3/1,4-glucan (Barley, n=4, Glc beta1->3,4 Glc); Glycerol 3-phosphate; Glycine betaine; Glycerol; Guanosine; Guanine; Hydrogen sulfide; L-Histidine; 4-Hydroxyphenylacetate; Hydroquinone; Hypoxanthine; L-Isoleucine; Alpha L Arabinan; Lactose; Laminaribiose; Maltoheptaose; D-Mannose; Two linked disacharide pentapeptide murein units (uncrosslinked, middle of chain); Two disacharide linked murein units, pentapeptide crosslinked tetrapeptide (A2pm->D-ala) (middle of chain); Two disacharide linked murein units, pentapeptide corsslinked tripeptide (A2pm->A2pm) (middle of chain); Three linked disacharide pentapeptide murein units (uncrosslinked, middle of chain); Three disacharide linked murein units (pentapeptide crosslinked tetrapeptide (A2pm->D-ala) tetrapeptide corsslinked tetrapeptide (A2pm->D-ala)) (middle of chain); Melibiose; L-Methionine; Undecaprenyl-diphospho-N-acetylmuramoyl-(N-acetylglucosamine)-L-ala-D-glu-meso-2,6-diaminopimeloyl-D-ala-D-ala; Undecaprenyl diphosphate; Nicotinamide; Nitrite; Uridine; Undecaprenyl diphosphate galactose-rhamnose-mannose-abequose-acetyl; (R)-Pantothenate; Propanal; Putrescine; Pullulan (n=1200 repeat units, alpha-1,4 and alph-1,6 bounds); Pyruvate; Sulfate; Urate; L-Tryptophan; L-Valine; Raffinose; Ribitol; Spermidine; Salmochelin-S4-Fe-III; Salmochelin-S4; Salicin; Sulfur; Thiamin; Undecaprenyl phosphate; Uracil; Xanthine; Xylan (4 backbone units, 1 glcur side chain); Xylotriose; Xylobiose.

Boundary reactions, cytosol, leaves the system: 5'-deoxyribose; (2R,4S)-2-methyl-2,3,3,4-tetrahydroxytetrahydrofuran.